Riboflavin biosynthesis in Chromobacterium paludis

Class: Cofactor biosynthesis. Proteins placed by automatic annotation (unreviewed entries).

Sub-pathway: 2-hydroxy-3-oxobutyl phosphate from D-ribulose 5-phosphate
Step 1 of 1: 3,4-dihydroxy-2-butanone-4-phosphate synthase (EC 4.1.99.12). Genes: ribB (FYK34_07240, A0A5C1DF46), ribB (FYK34_19165, A0A5C1DLJ0)
  D-ribulose 5-phosphate = (2S)-2-hydroxy-3-oxobutyl phosphate + formate + H(+) [RHEA:18457]

Sub-pathway: 5-amino-6-(D-ribitylamino)uracil from GTP
Step 1 of 4: GTP cyclohydrolase II (EC 3.5.4.25). Genes: ribA (FYK34_05895, A0A5C1DEC1)
  GTP + 4 H2O = 2,5-diamino-6-hydroxy-4-(5-phosphoribosylamino)-pyrimidine + formate + 2 phosphate + 3 H(+) [RHEA:23704]
Step 2 of 4: diaminohydroxyphosphoribosylaminopyrimidine deaminase (EC 3.5.4.26); 5-amino-6-(5-phosphoribosylamino)uracil reductase (EC 1.1.1.193). Genes: ribD (FYK34_01875, A0A5C1DLZ0)
  2,5-diamino-6-hydroxy-4-(5-phosphoribosylamino)-pyrimidine + H2O + H(+) = 5-amino-6-(5-phospho-D-ribosylamino)uracil + NH4(+) [RHEA:21868]
  5-amino-6-(5-phospho-D-ribitylamino)uracil + NADP(+) = 5-amino-6-(5-phospho-D-ribosylamino)uracil + NADPH + H(+) [RHEA:17845]

Sub-pathway: riboflavin from 2-hydroxy-3-oxobutyl phosphate and 5-amino-6-(D-ribitylamino)uracil
Step 1 of 2: 6,7-dimethyl-8-ribityllumazine synthase (EC 2.5.1.78). Genes: ribH (FYK34_07235, A0A5C1DHG3)
  (2S)-2-hydroxy-3-oxobutyl phosphate + 5-amino-6-(D-ribitylamino)uracil = 6,7-dimethyl-8-(1-D-ribityl)lumazine + phosphate + 2 H2O + H(+) [RHEA:26152]
